# Protein homeostasis > ubiquitin-proteasome system > ubiquitin-fold protein conjugation > ubiquitin conjugation (ubiquitylation) > polyubiquitination > Ubc13-Uev1 conjugating E2 complex

Organism: Helianthus annuus
Source: MapMan bin assignment (PLAZA 5.0)

Protein homeostasis > ubiquitin-proteasome system > ubiquitin-fold protein conjugation > ubiquitin conjugation (ubiquitylation) > polyubiquitination > Ubc13-Uev1 conjugating E2 complex > component Ubc13 (2):
- HanXRQChr08g0220481
- HanXRQChr12g0370041

Protein homeostasis > ubiquitin-proteasome system > ubiquitin-fold protein conjugation > ubiquitin conjugation (ubiquitylation) > polyubiquitination > Ubc13-Uev1 conjugating E2 complex > component Uev1 (7):
- HanXRQChr17g0567291
- HanXRQChr05g0130541
- HanXRQChr15g0494761
- HanXRQChr01g0025561
- HanXRQChr15g0476761
- HanXRQChr12g0382281
- HanXRQChr13g0398141

Identifier: 19.2.2.1.5.1
Parent bin: Protein homeostasis > ubiquitin-proteasome system > ubiquitin-fold protein conjugation > ubiquitin conjugation (ubiquitylation) > polyubiquitination
Child terms with annotated genes: Protein homeostasis > ubiquitin-proteasome system > ubiquitin-fold protein conjugation > ubiquitin conjugation (ubiquitylation) > polyubiquitination > Ubc13-Uev1 conjugating E2 complex > component Ubc13 (2); Protein homeostasis > ubiquitin-proteasome system > ubiquitin-fold protein conjugation > ubiquitin conjugation (ubiquitylation) > polyubiquitination > Ubc13-Uev1 conjugating E2 complex > component Uev1 (7)
